A KEGG organism pathway
Organism: Klebsiella variicola DSM 15968 (Prokaryotes > Bacteria > Enterobacteria > Klebsiella)
Projected from a reference pathway through KEGG orthologs, so not all of it need apply to this organism.

Reaction sequence 1
(1) Putrescine => gamma-L-Glutamylputrescine. ATP + L-Glutamate + Putrescine <=> ADP + Orthophosphate + gamma-L-Glutamylputrescine (R07414, EC 6.3.1.11). Catalysed by gamma-glutamylputrescine synthase: SP68_23655.
(2) gamma-L-Glutamylputrescine => gamma-Glutamyl-gamma-aminobutyraldehyde. gamma-L-Glutamylputrescine + H2O + Oxygen <=> gamma-Glutamyl-gamma-aminobutyraldehyde + Ammonia + Hydrogen peroxide (R07415, EC 1.4.3.-). Catalysed by gamma-glutamylputrescine oxidase: SP68_21195, SP68_23635.
(3) gamma-Glutamyl-gamma-aminobutyraldehyde => 4-(L-gamma-Glutamylamino)butanoate. gamma-Glutamyl-gamma-aminobutyraldehyde + NAD+ + H2O <=> 4-(L-gamma-Glutamylamino)butanoate + NADH + H+ (R07417, EC 1.2.1.99). Catalysed by 4-(gamma-glutamylamino)butanal dehydrogenase: SP68_23640. Alternatively: gamma-Glutamyl-gamma-aminobutyraldehyde + NADP+ + H2O <=> 4-(L-gamma-Glutamylamino)butanoate + NADPH + H+ (R07418, EC 1.2.1.99). Catalysed by 4-(gamma-glutamylamino)butanal dehydrogenase: SP68_23640.
(4) 4-(L-gamma-Glutamylamino)butanoate => 4-Aminobutanoate. 4-(L-gamma-Glutamylamino)butanoate + H2O <=> 4-Aminobutanoate + L-Glutamate (R07419, EC 3.5.1.94). Catalysed by gamma-glutamyl-gamma-aminobutyrate hydrolase: SP68_23650.

Reaction sequence 2
(1) L-Arginine => N2-Succinyl-L-arginine. Succinyl-CoA + L-Arginine <=> CoA + N2-Succinyl-L-arginine (R00832, EC 2.3.1.109). Catalysed by arginine N-succinyltransferase: SP68_00875, SP68_25130.
(2) N2-Succinyl-L-arginine => N2-Succinyl-L-ornithine. N2-Succinyl-L-arginine + 2 H2O <=> N2-Succinyl-L-ornithine + CO2 + 2 Ammonia (R04189, EC 3.5.3.23). Catalysed by succinylarginine dihydrolase: SP68_00885, SP68_25140.
(3) N2-Succinyl-L-ornithine => N-Succinyl-L-glutamate 5-semialdehyde. N2-Succinyl-L-ornithine + 2-Oxoglutarate <=> N-Succinyl-L-glutamate 5-semialdehyde + L-Glutamate (R04217, EC 2.6.1.81). Catalysed by succinylornithine aminotransferase: SP68_00870, SP68_25125.
(4) N-Succinyl-L-glutamate 5-semialdehyde => N-Succinyl-L-glutamate. N-Succinyl-L-glutamate 5-semialdehyde + NAD+ + H2O <=> N-Succinyl-L-glutamate + NADH + H+ (R05049, EC 1.2.1.71). Catalysed by succinylglutamic semialdehyde dehydrogenase: SP68_00880, SP68_25135.
(5) N-Succinyl-L-glutamate => L-Glutamate. N-Succinyl-L-glutamate + H2O <=> L-Glutamate + Succinate (R00411, EC 3.5.1.96). Catalysed by succinylglutamate desuccinylase: SP68_00890, SP68_25145.

Reaction sequence 3
(1) L-Arginine => Agmatine. L-Arginine <=> Agmatine + CO2 (R00566, EC 4.1.1.19). Catalysed by arginine decarboxylase: SP68_10960.
(2) Agmatine => Putrescine. Agmatine + H2O <=> Putrescine + Urea (R01157, EC 3.5.3.11). Catalysed by agmatinase: SP68_10955.
(3) New starting compound: S-Adenosyl-L-methionine => S-Adenosylmethioninamine. S-Adenosyl-L-methionine + H+ <=> S-Adenosylmethioninamine + CO2 (R00178, EC 4.1.1.50). Catalysed by S-adenosylmethionine decarboxylase: SP68_19095.
(4) S-Adenosylmethioninamine + Putrescine => Spermidine. S-Adenosylmethioninamine + Putrescine <=> 5'-Methylthioadenosine + Spermidine (R01920, EC 2.5.1.16). Catalysed by spermidine synthase: SP68_19100.

Reaction sequence 4
(1) L-Glutamate => L-Glutamyl 5-phosphate. ATP + L-Glutamate <=> ADP + L-Glutamyl 5-phosphate (R00239, EC 2.7.2.11). Catalysed by glutamate 5-kinase: SP68_19875.
(2) L-Glutamyl 5-phosphate => L-Glutamate 5-semialdehyde. L-Glutamate 5-semialdehyde + Orthophosphate + NADP+ <=> L-Glutamyl 5-phosphate + NADPH + H+ (R03313, EC 1.2.1.41). Catalysed by glutamate-5-semialdehyde dehydrogenase: SP68_19870.
(3) L-Glutamate 5-semialdehyde <=> (S)-1-Pyrroline-5-carboxylate. L-Glutamate 5-semialdehyde <=> (S)-1-Pyrroline-5-carboxylate + H2O (R03314). Non-enzymatic.
(4) (S)-1-Pyrroline-5-carboxylate <=> L-Proline. L-Proline + NADP+ <=> (S)-1-Pyrroline-5-carboxylate + NADPH + H+ (R01251, EC 1.5.1.2). Catalysed by pyrroline-5-carboxylate reductase: SP68_07110, SP68_20120.

Reaction sequence 5
(1) L-Arginine => L-Ornithine. L-Arginine + H2O <=> L-Ornithine + Urea (R00551, EC 3.5.3.1). Catalysed by arginase: SP68_23815.
(2) L-Ornithine => Putrescine. L-Ornithine <=> Putrescine + CO2 (R00670, EC 4.1.1.17). Catalysed by ornithine decarboxylase: SP68_11075.

Reaction sequence 6
(1) L-Proline => (S)-1-Pyrroline-5-carboxylate. L-Proline + Quinone <=> (S)-1-Pyrroline-5-carboxylate + Hydroquinone (R01253, EC 1.5.5.2). Catalysed by RHH-type transcriptional regulator, proline utilization regulon repressor / proline dehydrogenase / delta 1-pyrroline-5-carboxylate dehydrogenase: putA (SP68_23750).
(2) (S)-1-Pyrroline-5-carboxylate <=> L-Glutamate 5-semialdehyde. L-Glutamate 5-semialdehyde <=> (S)-1-Pyrroline-5-carboxylate + H2O (R03314). Non-enzymatic.
(3) L-Glutamate 5-semialdehyde => L-Glutamate. L-Glutamate 5-semialdehyde + NADP+ + H2O <=> L-Glutamate + NADPH + H+ (R13148, EC 1.2.1.88). Catalysed by RHH-type transcriptional regulator, proline utilization regulon repressor / proline dehydrogenase / delta 1-pyrroline-5-carboxylate dehydrogenase: putA.

Further reactions
  N4-Acetylaminobutanal => 4-Acetamidobutanoate. N4-Acetylaminobutanal + NAD+ + H2O <=> 4-Acetamidobutanoate + NADH + H+ (R05050, EC 1.2.1.3). Catalysed by aldehyde dehydrogenase (NAD+): SP68_08255.
  (S)-1-Pyrroline-5-carboxylate <=> L-Proline. L-Proline + NAD+ <=> (S)-1-Pyrroline-5-carboxylate + NADH + H+ (R01248, EC 1.5.1.2). Catalysed by pyrroline-5-carboxylate reductase: SP68_07110, SP68_20120.
  4-Guanidinobutanamide => 4-Guanidinobutanoate. 4-Guanidinobutanamide + H2O <=> 4-Guanidinobutanoate + Ammonia (R03180, EC 3.5.1.4). Catalysed by amidase: SP68_01995.
  4-Guanidinobutanoate <=> 4-Aminobutanoate. 4-Guanidinobutanoate + H2O <=> 4-Aminobutanoate + Urea (R01990, EC 3.5.3.7). Catalysed by guanidinobutyrase: SP68_09030.
  4-Aminobutyraldehyde => 4-Aminobutanoate. 4-Aminobutyraldehyde + NADP+ + H2O <=> 4-Aminobutanoate + NADPH + H+ (R01986, EC 1.2.1.3). Catalysed by aldehyde dehydrogenase (NAD+): SP68_08255.
  4-Aminobutyraldehyde => 4-Aminobutanoate. 4-Aminobutyraldehyde + NAD+ + H2O <=> 4-Aminobutanoate + NADH + H+ (R02549, EC 1.2.1.19, 1.2.1.3). Catalysed by aldehyde dehydrogenase (NAD+): SP68_08255; aminobutyraldehyde dehydrogenase: SP68_03145.
  Putrescine => N-Acetylputrescine. Acetyl-CoA + Putrescine <=> CoA + N-Acetylputrescine (R01154, EC 2.3.1.57). Catalysed by diamine N-acetyltransferase: SP68_01320.
  Putrescine => 4-Aminobutyraldehyde. Putrescine + 2-Oxoglutarate <=> 4-Aminobutyraldehyde + L-Glutamate (R01155, EC 2.6.1.82). Catalysed by putrescine aminotransferase: SP68_11655.
  Creatinine <=> Creatine. Creatinine + H2O <=> Creatine (R01884, EC 3.5.2.10). Catalysed by creatinine amidohydrolase: SP68_03785.
  Creatinine => N-Methylhydantoin. Creatinine + H2O <=> N-Methylhydantoin + Ammonia (R02922, EC 3.5.4.21). Catalysed by cytosine/creatinine deaminase: SP68_03775, SP68_12900, SP68_21705.
  L-Glutamate 5-semialdehyde => L-Glutamate. L-Glutamate 5-semialdehyde + NAD+ + H2O <=> L-Glutamate + NADH + H+ (R00245, EC 1.2.1.88). Catalysed by RHH-type transcriptional regulator, proline utilization regulon repressor / proline dehydrogenase / delta 1-pyrroline-5-carboxylate dehydrogenase: putA.
  (S)-1-Pyrroline-5-carboxylate => L-Glutamate. (S)-1-Pyrroline-5-carboxylate + NAD+ + 2 H2O <=> L-Glutamate + NADH + H+ (R00707, EC 1.2.1.88). Catalysed by RHH-type transcriptional regulator, proline utilization regulon repressor / proline dehydrogenase / delta 1-pyrroline-5-carboxylate dehydrogenase: putA.
  L-1-Pyrroline-3-hydroxy-5-carboxylate => Hydroxyproline. Hydroxyproline + NAD+ <=> L-1-Pyrroline-3-hydroxy-5-carboxylate + NADH + H+ (R03291, EC 1.5.1.2). Catalysed by pyrroline-5-carboxylate reductase: SP68_07110, SP68_20120.
  L-1-Pyrroline-3-hydroxy-5-carboxylate => Hydroxyproline. Hydroxyproline + NADP+ <=> L-1-Pyrroline-3-hydroxy-5-carboxylate + NADPH + H+ (R03293, EC 1.5.1.2). Catalysed by pyrroline-5-carboxylate reductase: SP68_07110, SP68_20120.
  L-4-Hydroxyglutamate semialdehyde => L-erythro-4-Hydroxyglutamate. L-erythro-4-Hydroxyglutamate + NADH + H+ <=> L-4-Hydroxyglutamate semialdehyde + NAD+ + H2O (R05051, EC 1.2.1.88). Catalysed by RHH-type transcriptional regulator, proline utilization regulon repressor / proline dehydrogenase / delta 1-pyrroline-5-carboxylate dehydrogenase: putA.
  L-erythro-4-Hydroxyglutamate => (4R)-4-Hydroxy-2-oxoglutarate. L-erythro-4-Hydroxyglutamate + 2-Oxoglutarate <=> (4R)-4-Hydroxy-2-oxoglutarate + L-Glutamate (R05052, EC 2.6.1.1). Catalysed by aspartate aminotransferase: SP68_05895, SP68_24785; aspartate aminotransferase: SP68_23340.
  L-1-Pyrroline-3-hydroxy-5-carboxylate => L-erythro-4-Hydroxyglutamate. L-1-Pyrroline-3-hydroxy-5-carboxylate + NAD+ + 2 H2O <=> L-erythro-4-Hydroxyglutamate + NADH + H+ (R04444, EC 1.2.1.88). Catalysed by RHH-type transcriptional regulator, proline utilization regulon repressor / proline dehydrogenase / delta 1-pyrroline-5-carboxylate dehydrogenase: putA.
  L-1-Pyrroline-3-hydroxy-5-carboxylate => L-erythro-4-Hydroxyglutamate. L-1-Pyrroline-3-hydroxy-5-carboxylate + NADP+ + 2 H2O <=> L-erythro-4-Hydroxyglutamate + NADPH + H+ (R04445, EC 1.2.1.88). Catalysed by RHH-type transcriptional regulator, proline utilization regulon repressor / proline dehydrogenase / delta 1-pyrroline-5-carboxylate dehydrogenase: putA.

This pathway is Arginine and proline metabolism - Klebsiella variicola DSM 15968.
KEGG pathway kvq00330
Class: Metabolism > Amino acid metabolism

Modules complete in this genome
  Polyamine biosynthesis, arginine => ornithine => putrescine (M00134)
  Polyamine biosynthesis, arginine => agmatine => putrescine => spermidine (M00133)
  GABA biosynthesis, prokaryotes, putrescine => GABA (M00136)
  Proline biosynthesis, glutamate => proline (M00015)
  Arginine succinyltransferase pathway, arginine => glutamate (M00879)
  Proline degradation, proline => glutamate (M00970)
